Redox homeostasis > ascorbate-based redox regulation > ascorbate metabolism > L-galactose biosynthesis pathway > L-galactose dehydrogenase (GalDH)
Chenopodium quinoa, MapMan bin assignment (PLAZA 5.0)

Identifier: 10.5.6.1.7
Parent bin: Redox homeostasis > ascorbate-based redox regulation > ascorbate metabolism > L-galactose biosynthesis pathway

Genes assigned to this bin (3):
- LOC110740027 (L-galactose dehydrogenase-like)
- AUR62030906
- LOC110681692 (L-galactose dehydrogenase-like)
